Organism: Sphingobacterium yanglingense. Proteins placed by automatic annotation (unreviewed entries).

Sub-pathway: UDP-alpha-D-glucuronate from UDP-alpha-D-glucose
Step 1 of 1: UDP-glucose 6-dehydrogenase (EC 1.1.1.22). Genes: CLV99_4594 (A0A4R6WEJ1)
  UDP-alpha-D-glucose + 2 NAD(+) + H2O = UDP-alpha-D-glucuronate + 2 NADH + 3 H(+) [RHEA:23596]

Pathway: UDP-alpha-D-glucuronate biosynthesis (nucleotide-sugar biosynthesis) in Sphingobacterium yanglingense.
